Pathway: Quorum sensing - Deefgea piscis
KEGG pathway dee02024
Organism: Deefgea piscis (Prokaryotes > Bacteria > Betaproteobacteria > Deefgea)
Projected from a reference pathway through KEGG orthologs, so not all of it need apply to this organism.
Class: Cellular Processes > Cellular community - prokaryotes

## Interactions and regulation (reference wiring, genes placed by orthology)
- HQN60_05210 [qseC] activates HQN60_05205 [qseB] by phosphorylation.
- luxS is linked to R-THMF (relation type not given).

## Genes
- luxS (HQN60_02350): S-ribosylhomocysteine lyase [K07173; EC 4.4.1.21]
- hfq (HQN60_00530): RNA chaperone Hfq [K03666]
- HQN60_13285: anthranilate synthase component I [K01657; EC 4.1.3.27]
- HQN60_13275: aminodeoxychorismate/anthranilate synthase component II [K01658; EC 4.1.3.27]
- aroG (HQN60_05570): 3-deoxy-7-phosphoheptulonate synthase AroG [K01626; EC 2.5.1.54]
- HQN60_06125: 3-deoxy-7-phosphoheptulonate synthase [K01626; EC 2.5.1.54]
- HQN60_09830: PhzF family phenazine biosynthesis protein [K06998; EC 5.3.3.17]
- HQN60_10650: PhzF family phenazine biosynthesis protein [K06998; EC 5.3.3.17]
- HQN60_05210: two-component system sensor histidine kinase QseC [K07645; EC 2.7.13.3]
- HQN60_05205: response regulator transcription factor [K07666]
- HQN60_09825: glutamate decarboxylase [K01580; EC 4.1.1.15]
- HQN60_09815: amino acid permease [K20265]
- HQN60_03335: extracellular solute-binding protein [K02055]
- HQN60_05780: branched-chain amino acid ABC transporter substrate-binding protein [K01999]
- HQN60_14190: branched-chain amino acid ABC transporter substrate-binding protein [K01999]
- HQN60_11890: branched-chain amino acid ABC transporter permease [K01997]
- HQN60_11895: ABC transporter ATP-binding protein [K01998]
- HQN60_11900: ABC transporter ATP-binding protein [K01995]
- HQN60_11905: ABC transporter ATP-binding protein [K01996]
- HQN60_12120: AMP-binding protein [K01897; EC 6.2.1.3]
- HQN60_06850: Crp/Fnr family transcriptional regulator [K10914]
- HQN60_10115: Crp/Fnr family transcriptional regulator [K10914]
- HQN60_10120: Crp/Fnr family transcriptional regulator [K10914]
- HQN60_14030: Crp/Fnr family transcriptional regulator [K10914]
- ribD (HQN60_13365): bifunctional diaminohydroxyphosphoribosylaminopyrimidine deaminase/5-amino-6-(5-phosphoribosylamino)uracil reductase RibD [K11752; EC 3.5.4.26, 1.1.1.193]
- HQN60_01865: DMT family transporter [K09936]
- HQN60_01560: TolC family protein [K18139]
- HQN60_09795: efflux transporter outer membrane subunit [K18139]
- HQN60_13810: efflux transporter outer membrane subunit [K18139]
- yidC (HQN60_07300): membrane protein insertase YidC [K03217]
- secE (HQN60_04045): preprotein translocase subunit SecE [K03073]
- secG (HQN60_11405): preprotein translocase subunit SecG [K03075]
- secY (HQN60_03880): preprotein translocase subunit SecY [K03076]
- yajC (HQN60_13670): preprotein translocase subunit YajC [K03210]
- secA (HQN60_07025): preprotein translocase subunit SecA [K03070; EC 7.4.2.8]
- ftsY (HQN60_07075): signal recognition particle-docking protein FtsY [K03110]
- secB (HQN60_07745): protein-export chaperone SecB [K03071]
- ffh (HQN60_03795): signal recognition particle protein [K03106; EC 3.6.5.4]
- HQN60_10380: phospholipase C, phosphocholine-specific [K01114; EC 3.1.4.3]
